# Nitrogen metabolism - Rickettsia rhipicephali
KEGG pathway rre00910
Organism: Rickettsia rhipicephali (Prokaryotes > Bacteria > Alphaproteobacteria > Rickettsia)
Derived from the reference map by orthology, which does not show that the pathway is active here.
Class: Metabolism > Energy metabolism

Reactions:
- Ammonia => L-Glutamine. ATP + L-Glutamate + Ammonia <=> ADP + Orthophosphate + L-Glutamine (R00253, EC 6.3.1.2). Catalysed by glutamine synthetase: MCC_04315.
- L-Glutamate <=> Ammonia. L-Glutamate + NAD+ + H2O <=> 2-Oxoglutarate + Ammonia + NADH + H+ (R00243, EC 1.4.1.2). Catalysed by glutamate dehydrogenase: MCC_07270.
